MapMan bin: Phytohormone action > signalling peptides > NCRP (non-cysteine-rich-peptide) category > IDL-peptide activity > IDA/IDL-precursor polypeptide
Species: Oryza sativa ssp. japonica
Database: MapMan bin assignment (PLAZA 5.0)
Identifier: 11.10.1.5.1
Parent bin: Phytohormone action > signalling peptides > NCRP (non-cysteine-rich-peptide) category > IDL-peptide activity

Genes assigned to this bin (2):
- Os04g0418100
- Os04g0686100
